Glycine biosynthesis in Planotetraspora mira

Class: Amino-acid biosynthesis. Proteins placed by automatic annotation (unreviewed entries).

Sub-pathway: glycine from L-serine
Step 1 of 1: glycine hydroxymethyltransferase (EC 2.1.2.1). Genes: glyA_1 (Pmi06nite_08130, A0A8J3TKI3), glyA (Pmi06nite_44480, A0A8J3TRW5), glyA_2 (Pmi06nite_24270, A0A8J3X5X8)
  (6R)-5,10-methylene-5,6,7,8-tetrahydrofolate + glycine + H2O = (6S)-5,6,7,8-tetrahydrofolate + L-serine [RHEA:15481]
